Purine and Pyrimidine Biosynthesis in Actinoplanes philippinensis DSM 43019
Subsystem of EMBL GEMs Actinoplanes philippinensis DSM 43019, a genome-scale metabolic model of Actinoplanes philippinensis DSM 43019. It holds 22 reactions and 23 genes.
The model file names no subsystems; reactions are grouped by the subsystem or pathway that their identifiers have in BiGG, VMH, KEGG or MetaCyc, so a group may be only a fragment of its pathway.

- L-Aspartate + GTP + IMP → N6-(1,2-Dicarboxyethyl)-AMP + GDP + 2 H+ + Phosphate in the cytosol. Adenylosuccinate synthase (EC 6.3.4.4), encoded by WP_093614250.1 or WP_093620703.1.
- N6-(1,2-Dicarboxyethyl)-AMP ⇌ AMP + Fumarate in the cytosol. Adenylsuccinate lyase (EC 4.3.2.2), encoded by WP_093620695.1.
- (S)-2-[5-Amino-1-(5-phospho-D-ribosyl)imidazole-4-carboxamido]succinate ⇌ 5-Amino-1-(5-Phospho-D-ribosyl)imidazole-4-carboxamide + Fumarate in the cytosol. Adenylosuccinate lyase (EC 4.3.2.2), encoded by WP_093620695.1.
- 10-Formyltetrahydrofolate + 5-Amino-1-(5-Phospho-D-ribosyl)imidazole-4-carboxamide ⇌ 5-Formamido-1-(5-phospho-D-ribosyl)imidazole-4-carboxamide + 5,6,7,8-Tetrahydrofolate in the cytosol. Phosphoribosylaminoimidazolecarboxamide formyltransferase (EC 2.1.2.3), encoded by WP_093618667.1.
- H2O + IMP ⇌ 5-Formamido-1-(5-phospho-D-ribosyl)imidazole-4-carboxamide in the cytosol. IMP cyclohydrolase (EC 3.5.4.10), encoded by WP_093618667.1.
- 10-Formyltetrahydrofolate + N1-(5-Phospho-D-ribosyl)glycinamide ⇌ N2-Formyl-N1-(5-phospho-D-ribosyl)glycinamide + H+ + 5,6,7,8-Tetrahydrofolate in the cytosol. Phosphoribosylglycinamide formyltransferase (EC 2.1.2.2), encoded by WP_093618668.1.
- ATP + N2-Formyl-N1-(5-phospho-D-ribosyl)glycinamide + L-Glutamine + H2O → ADP + 2-(Formamido)-N1-(5-phospho-D-ribosyl)acetamidine + L-Glutamate + H+ + Phosphate in the cytosol. Phosphoribosylformylglycinamidine synthase (EC 6.3.5.3), encoded by WP_093620692.1 and WP_093620693.1.
- ATP + 2-(Formamido)-N1-(5-phospho-D-ribosyl)acetamidine → ADP + 5-amino-1-(5-phospho-D-ribosyl)imidazole + 2 H+ + Phosphate in the cytosol. Phosphoribosylaminoimidazole synthase (EC 6.3.3.1), encoded by WP_093620688.1.
- L-Aspartate + Carbamoyl phosphate → N-Carbamoyl-L-aspartate + H+ + Phosphate in the cytosol. Aspartate carbamoyltransferase (EC 2.1.3.2), encoded by WP_093613832.1.
- (S)-Dihydroorotate + H2O ⇌ N-Carbamoyl-L-aspartate + H+ in the cytosol. Dihydroorotase (EC 3.5.2.3), encoded by WP_093613830.1.
- ATP + L-Glutamine + H2O + UTP → ADP + CTP + L-Glutamate + 2 H+ + Phosphate in the cytosol. CTP synthase (glutamine) (EC 6.3.4.2), encoded by WP_093610707.1 or WP_093616747.1.
- (S)-Dihydroorotate + Ubiquinone-8 → Orotate + Ubiquinol-8 in the cytosol. Dihydoorotic acid dehydrogenase (quinone8), encoded by WP_093613824.1.
- Orotidine 5'-phosphate + Diphosphate ⇌ Orotate + 5-Phospho-alpha-D-ribose 1-diphosphate in the cytosol. Orotate phosphoribosyltransferase (EC 2.4.2.10), encoded by WP_093619391.1.
- L-Glutamine + H2O + 5-Phospho-alpha-D-ribose 1-diphosphate → L-Glutamate + Diphosphate + 5-Phospho-beta-D-ribosylamine in the cytosol. Glutamine phosphoribosyldiphosphate amidotransferase (EC 2.4.2.14), encoded by WP_093610581.1 or WP_093620689.1.
- ATP + Glycine + 5-Phospho-beta-D-ribosylamine ⇌ ADP + N1-(5-Phospho-D-ribosyl)glycinamide + H+ + Phosphate in the cytosol. Phosphoribosylglycinamide synthase (EC 6.3.4.13), encoded by WP_093620702.1.
- (S)-Dihydroorotate + Menaquinone 8 → Menaquinol 8 + Orotate in the cytosol. Dihydroorotic acid (menaquinone-8), encoded by WP_093613824.1.
- (S)-Dihydroorotate + O2 → Hydrogen peroxide + Orotate in the cytosol. Dihydoorotic acid dehydrogenase  irreversible (EC 1.3.99.11), encoded by WP_093613824.1.
- H2O + IMP + NAD+ → H+ + NADH + Xanthosine 5'-phosphate in the cytosol. IMP dehydrogenase (EC 1.1.1.205), encoded by WP_093612823.1 or WP_093620781.1.
- ATP + Ammonium + Xanthosine 5'-phosphate → AMP + GMP + 2 H+ + Diphosphate in the cytosol. GMP synthase (EC 6.3.5.2), encoded by WP_093610921.1.
- ATP + L-Glutamine + H2O + Xanthosine 5'-phosphate → AMP + L-Glutamate + GMP + 2 H+ + Diphosphate in the cytosol. GMP synthase (EC 6.3.5.2), encoded by WP_093610921.1 or WP_093618687.1.
- H+ + Orotidine 5'-phosphate → CO2 + UMP in the cytosol. Orotidine-5'-phosphate decarboxylase (EC 4.1.1.23), encoded by WP_093613820.1.
- 5-amino-1-(5-phospho-D-ribosyl)imidazole-4-carboxylate + L-Aspartate + ATP → (S)-2-[5-Amino-1-(5-phospho-D-ribosyl)imidazole-4-carboxamido]succinate + ADP + H+ + Phosphate in the cytosol. Phosphoribosylaminoimidazolesuccinocarboxamide synthase (EC 6.3.2.6), encoded by WP_093621990.1.